Organism: Cucumis sativus
Source: MapMan bin assignment (MapMan store resource 536)

Genes assigned to this bin (1):
- csav3_1g044090

MapMan bin: Cytoskeleton organisation > actin and tubulin folding > post-CCT Tubulin folding pathway > TFC tubulin folding cofactors > cofactor (TFC-E)
Identifier: 20.3.3.1.5
Parent bin: Cytoskeleton organisation > actin and tubulin folding > post-CCT Tubulin folding pathway > TFC tubulin folding cofactors
